L-tryptophan degradation via kynurenine pathway in Micromonospora endophytica

Class: Amino-acid degradation. Proteins placed by automatic annotation (unreviewed entries).

Sub-pathway: L-kynurenine from L-tryptophan
Step 1 of 2: tryptophan 2,3-dioxygenase (EC 1.13.11.11). Genes: kynA (C1I93_17400, A0A2W2C7W8)
  L-tryptophan + O2 = N-formyl-L-kynurenine [RHEA:24536]
